Pathway: Propanoate metabolism - Archaeoglobus veneficus
KEGG pathway ave00640
Organism: Archaeoglobus veneficus (Prokaryotes > Archaea > Methanobacteriota > Archaeoglobus)
Genes are placed on KEGG's reference pathway by orthology. The organism may not use every step.
Class: Metabolism > Carbohydrate metabolism

Reactions:
  Propanoyl-CoA <=> Propionyladenylate. Propionyladenylate + CoA <=> AMP + Propanoyl-CoA (R00926, EC 6.2.1.1). Catalysed by acetyl-CoA synthetase: Arcve_0328, Arcve_0887.
  Propionyladenylate <=> Propanoate. ATP + Propanoate <=> Diphosphate + Propionyladenylate (R01354, EC 6.2.1.1). Catalysed by acetyl-CoA synthetase: Arcve_0328, Arcve_0887.
  Propanoate <=> Propanoyl-CoA. ATP + Propanoate + CoA <=> ADP + Orthophosphate + Propanoyl-CoA (R00920, EC 6.2.1.13). Catalysed by acetate---CoA ligase (ADP-forming): Arcve_2019.
  Propanoyl-CoA => 2-Oxobutanoate. 2 Oxidized ferredoxin + 2-Oxobutanoate + CoA <=> 2 Reduced ferredoxin + Propanoyl-CoA + CO2 + 2 H+ (R01199, EC 1.2.7.1). Catalysed by pyruvate ferredoxin oxidoreductase alpha subunit: Arcve_0797, Arcve_1207, Arcve_1545; pyruvate ferredoxin oxidoreductase beta subunit: Arcve_1208, Arcve_1546, Arcve_0796; pyruvate ferredoxin oxidoreductase delta subunit: Arcve_1544, Arcve_1206; pyruvate ferredoxin oxidoreductase gamma subunit: Arcve_1205, Arcve_0802, Arcve_0801, Arcve_1543.

Compounds on the reference map, across all species:
Acetyl-CoA; Succinate; Thiamin diphosphate; Malonyl-CoA; Succinyl-CoA; beta-Alanine; Propanoyl-CoA; 2-Oxobutanoate; Glycerone phosphate; Propanoate; (S)-Lactate; 3-Oxopropanoate; (S)-Lactaldehyde; Propanal; Acrylic acid; Methylglyoxal; Propane-1,2-diol; (S)-Methylmalonyl-CoA; Propynoate; Lactoyl-CoA; Propenoyl-CoA; 3-Hydroxypropanoate; (R)-Methylmalonyl-CoA; Methylmalonate; 2-Methylcitrate; beta-Alanyl-CoA; Propanoyl phosphate; (Z)-But-2-ene-1,2,3-tricarboxylate; (2S,3R)-3-Hydroxybutane-1,2,3-tricarboxylate; Hydroxyacetone; 3-Hydroxypropionyl-CoA; Propane-1-ol; Propionyladenylate; 2-Hydroxybutanoic acid; 3-Oxopropionyl-CoA; (S)-Methylmalonate semialdehyde; Enzyme N6-(lipoyl)lysine; Enzyme N6-(dihydrolipoyl)lysine; 2-(alpha-Hydroxypropyl)thiamine diphosphate; Enzyme N6-(S-propyldihydrolipoyl)lysine; 2-Methyl-trans-aconitate

Related pathways:
  Glycolysis / Gluconeogenesis; Citrate cycle (TCA cycle); Glycine, serine and threonine metabolism; Cysteine and methionine metabolism; Valine, leucine and isoleucine degradation; beta-Alanine metabolism; Pyruvate metabolism; C5-Branched dibasic acid metabolism; Pantothenate and CoA biosynthesis
